L-homocysteine biosynthesis in Flexivirga oryzae

Class: Amino-acid biosynthesis. Proteins placed by automatic annotation (unreviewed entries).

Sub-pathway: L-homocysteine from S-adenosyl-L-homocysteine
Step 1 of 1: adenosylhomocysteinase (EC 3.13.2.1). Genes: ahcY (FHU39_000722, A0A839MZ95)
  S-adenosyl-L-homocysteine + H2O = L-homocysteine + adenosine [RHEA:21708]
